A KEGG organism pathway
Organism: Mycobacterium lacus (Prokaryotes > Bacteria > Actinomycetota > Mycobacterium)
Projected from a reference pathway through KEGG orthologs, so not all of it need apply to this organism.
Only part of this genome's gene assignments is listed here.

Reactions
  3-Hydroxyanthranilate => Cinnavalininate. 2 3-Hydroxyanthranilate + 4 Oxygen <=> Cinnavalininate + 2 Superoxide + 2 Hydrogen peroxide + 2 H+ (R02670, EC 1.11.1.21). Catalysed by catalase-peroxidase: katG2 (MLAC_19670).
  Indole-3-acetaldehyde => Indole-3-acetate. Indole-3-acetaldehyde + NAD+ + H2O <=> Indole-3-acetate + NADH + H+ (R02678, EC 1.2.1.3). Catalysed by aldehyde dehydrogenase (NAD+): aldA (MLAC_00960), MLAC_07290, MLAC_08190, MLAC_39690, MLAC_40730.
  (Indol-3-yl)acetamide => Indole-3-acetate. (Indol-3-yl)acetamide + H2O <=> Indole-3-acetate + Ammonia (R03096, EC 3.5.1.4). Catalysed by amidase: MLAC_01930, amiB2 (MLAC_08920), amiA2 (MLAC_24300), amiC (MLAC_28170), MLAC_35820.
  3-Hydroxykynurenamine => 4,8-Dihydroxyquinoline. 3-Hydroxykynurenamine + Oxygen <=> 4,8-Dihydroxyquinoline + Ammonia + Hydrogen peroxide (R04907, EC 1.4.3.4). Catalysed by monoamine oxidase: aofH (MLAC_05610), MLAC_07180.
  2-Oxoadipate => Glutaryl-CoA. 2-Oxoadipate + CoA + NAD+ <=> Glutaryl-CoA + CO2 + NADH + H+ (R01933, EC 1.2.1.-). Catalysed by dihydrolipoyl dehydrogenase: lpdC (MLAC_36950).
  Glutaryl-CoA => Crotonoyl-CoA. Glutaryl-CoA + Electron-transferring flavoprotein <=> Crotonoyl-CoA + Reduced electron-transferring flavoprotein + CO2 (R02488, EC 1.3.8.6). Catalysed by glutaryl-CoA dehydrogenase: fadE7 (MLAC_37780), gcdH (MLAC_41780).
  Crotonoyl-CoA => (S)-3-Hydroxybutanoyl-CoA. (S)-3-Hydroxybutanoyl-CoA <=> Crotonoyl-CoA + H2O (R03026, EC 4.2.1.17). Catalysed by enoyl-CoA hydratase: echA8 (MLAC_06300), echA12 (MLAC_13380), echA14 (MLAC_25650), echA17 (MLAC_29810); 3-hydroxyacyl-CoA dehydrogenase / enoyl-CoA hydratase / 3-hydroxybutyryl-CoA epimerase: fadB (MLAC_03430).
  (S)-3-Hydroxybutanoyl-CoA => Acetoacetyl-CoA. (S)-3-Hydroxybutanoyl-CoA + NAD+ <=> Acetoacetyl-CoA + NADH + H+ (R01975, EC 1.1.1.35). Catalysed by 3-hydroxyacyl-CoA dehydrogenase / enoyl-CoA hydratase / 3-hydroxybutyryl-CoA epimerase: fadB.
  Acetoacetyl-CoA => Acetyl-CoA. 2 Acetyl-CoA <=> CoA + Acetoacetyl-CoA (R00238, EC 2.3.1.16, 2.3.1.9). Catalysed by acetyl-CoA C-acetyltransferase: ltp3_1 (MLAC_00200), atoB (MLAC_02040), fadA (MLAC_03420), MLAC_04090, fadA3 (MLAC_06350), fadA4 (MLAC_09900), MLAC_10170, MLAC_18100, fadA2 (MLAC_39440), fadA6 (MLAC_47520), fadA5 (MLAC_47620), ltp3_2 (MLAC_47920).
  5-Hydroxykynurenamine => 4,6-Dihydroxyquinoline. 5-Hydroxykynurenamine + H2O + Oxygen <=> 4,6-Dihydroxyquinoline + Ammonia + Hydrogen peroxide + H2O (R04908, EC 1.4.3.4). Catalysed by monoamine oxidase: aofH, MLAC_07180.
  Serotonin => 5-Hydroxyindoleacetaldehyde. Serotonin + H2O + Oxygen <=> 5-Hydroxyindoleacetaldehyde + Ammonia + Hydrogen peroxide (R02908, EC 1.4.3.4). Catalysed by monoamine oxidase: aofH, MLAC_07180.
  5-Hydroxyindoleacetaldehyde => 5-Hydroxyindoleacetate. 5-Hydroxyindoleacetaldehyde + NAD+ + H2O <=> 5-Hydroxyindoleacetate + H+ + NADH (R04903, EC 1.2.1.3). Catalysed by aldehyde dehydrogenase (NAD+): aldA, MLAC_07290, MLAC_08190, MLAC_39690, MLAC_40730.
  Tryptamine => Indole-3-acetaldehyde. Tryptamine + H2O + Oxygen <=> Indole-3-acetaldehyde + Ammonia + Hydrogen peroxide (R02173, EC 1.4.3.4). Catalysed by monoamine oxidase: aofH, MLAC_07180.

Name of this pathway: Tryptophan metabolism - Mycobacterium lacus
KEGG pathway mlj00380
Class: Metabolism > Amino acid metabolism
